# DRG1
Organism: Homo sapiens
Evidence: text mining, prediction, high-throughput screens or automatic expansion of pathway diagrams; not curated as such by hand
Identifier: Q9Y295
Protein name: Developmentally-regulated GTP-binding protein 1

Text-mined or predicted regulation:
ATF3 (Cyclic AMP-dependent transcription factor ATF-3) induces transcription of DRG1 [ExTRI; PMID 17178897]
SPI1 (Transcription factor PU.1) induces transcription of DRG1 [ExTRI; PMID 17178897]
Transcription factors without a cited paper, each regulates transcription of DRG1: CEBPA, ETS1, TFAP2C [PAZAR, DoRothEA confidence D]; E2F4, MYC [RegNetwork, TRED, DoRothEA confidence D]; FOXP1 [HOCOMOCO, PAZAR, DoRothEA confidence C]